flavin biosynthesis I (bacteria and plants) in Laminaria digitata
Subsystem of phaeogem Laminaria digitata MALE, a genome-scale metabolic model of Laminaria digitata. It holds 9 reactions and 39 genes.

reaction | equation | compartment | EC | gene rule | PMID
DIOHBUTANONEPSYN-RXN: 3,4-Dihydroxy-2-butanone 4-phosphate synthase | D-ribulose 5-phosphate => H+ + formate + 1-deoxy-L-glycero-tetrulose 4-phosphate | cytosol | - | (L_digitata_M_contig47912_2_1) or (L_digitata_M_contig116270_1_1 and L_digitata_M_contig62746_2_1 and L_digitata_M_contig121967_1_1) or (L_digitata_M_contig67244_1_1) or (L_digitata_M_contig47912_2_1 and L_digitata_M_contig115252_1_1 and L_digitata_M_contig133593_1_1 and L_digitata_M_contig62746_3_1 and L_digitata_M_contig135756_1_1 and L_digitata_M_contig85958_1_1) or (L_digitata_M_contig101780_1_1) or (L_digitata_M_contig107948_1_1) or (L_digitata_M_contig146443_1_1) or (L_digitata_M_contig118756_1_1) or (L_digitata_M_contig68411_1_1) | -
LUMAZINESYN-RXN: 6,7-Dimethyl-8-(1-D-ribityl)lumazine:6,7-dimethyl-8-(1-D-ribityl) | 5-amino-6-(D-ribitylamino)uracil + 1-deoxy-L-glycero-tetrulose 4-phosphate => phosphate + 2 H2O + H+ + 6,7-dimethyl-8-(1-D-ribityl)lumazine | cytosol | - | L_digitata_M_contig85958_2_1 | -
RIBOFLAVIN-SYN-RXN: 6,7-Dimethyl-8-(1-D-ribityl)lumazine:6,7-dimethyl-8-(1-D-ribityl) | 2 6,7-dimethyl-8-(1-D-ribityl)lumazine + H+ => 5-amino-6-(D-ribitylamino)uracil + riboflavin | cytosol | - | (L_digitata_M_contig72451_1_1 and L_digitata_M_contig17378_3_1 and L_digitata_M_contig112696_1_1) or (L_digitata_M_contig116270_1_1 and L_digitata_M_contig62746_2_1 and L_digitata_M_contig121967_1_1) or (L_digitata_M_contig17378_3_1 and L_digitata_M_contig112696_1_1) or (L_digitata_M_contig85958_2_1) or (L_digitata_M_contig72451_1_1 and L_digitata_M_contig121967_1_1 and L_digitata_M_contig17378_3_1 and L_digitata_M_contig116270_1_1 and L_digitata_M_contig62746_2_1 and L_digitata_M_contig112696_1_1) or (L_digitata_M_contig72451_1_1) | -
RIBOFLAVINKIN-RXN: ATP:riboflavin 5'-phosphotransferase | ATP + riboflavin => FMN + ADP + H+ | cytosol | - | (L_digitata_M_contig12688_2_1) or (L_digitata_M_contig21133_1_1) or (L_digitata_M_contig72158_1_1) or (L_digitata_M_contig106775_1_1) or (L_digitata_M_contig139058_2_1) or (L_digitata_M_contig131089_2_1) or (L_digitata_M_contig101285_1_1) | -
FADSYN-RXN: ATP:FMN adenylyltransferase | FMN + ATP + H+ <=> FAD + diphosphate | cytosol | - | (L_digitata_M_contig19147_1_1) or (L_digitata_M_contig72158_1_1) or (L_digitata_M_contig21133_1_1) or (L_digitata_M_contig19093_1_1 and L_digitata_M_contig33112_3_1) or (L_digitata_M_contig33112_3_1) or (L_digitata_M_contig19093_1_1) or (L_digitata_M_contig106775_1_1) or (L_digitata_M_contig12688_2_1) or (L_digitata_M_contig46259_1_1) or (L_digitata_M_contig139058_2_1) or (L_digitata_M_contig131089_2_1) or (L_digitata_M_contig101285_1_1) | -
GTP-CYCLOHYDRO-II-RXN: GTP 7,8-8,9-dihydrolase (pyrophosphate-forming) | 4 H2O + GTP => 3 H+ + 2 phosphate + 2,5-diamino-6-(5-phospho-D-ribosylamino)pyrimidin-4(3H)-one + formate | cytosol | - | (L_digitata_M_contig38008_1_1) or (L_digitata_M_contig67244_1_1) or (L_digitata_M_contig47912_2_1 and L_digitata_M_contig115252_1_1 and L_digitata_M_contig133593_1_1 and L_digitata_M_contig62746_3_1 and L_digitata_M_contig135756_1_1 and L_digitata_M_contig85958_1_1) or (L_digitata_M_contig68411_1_1) or (L_digitata_M_contig38008_1_1 and L_digitata_M_contig101780_1_1) or (L_digitata_M_contig47912_2_1) or (L_digitata_M_contig116270_1_1 and L_digitata_M_contig62746_2_1 and L_digitata_M_contig121967_1_1) or (L_digitata_M_contig4986_1_1) or (L_digitata_M_contig101780_1_1) or (L_digitata_M_contig107948_1_1) or (L_digitata_M_contig67619_1_1) or (L_digitata_M_contig146443_1_1) or (L_digitata_M_contig118756_1_1) | -
RIBOFLAVINSYNDEAM-RXN: 2,5-Diamino-6-hydroxy-4-(5-phosphoribosylamino)-pyrimidine | H+ + H2O + 2,5-diamino-6-(5-phospho-D-ribosylamino)pyrimidin-4(3H)-one => 5-amino-6-(5-phospho-D-ribosylamino)uracil + ammonium | cytosol | - | (L_digitata_M_contig67244_1_1) or (L_digitata_M_contig14261_1_1) or (L_digitata_M_contig13125_1_1) or (L_digitata_M_contig107948_1_1) or (L_digitata_M_contig62746_1_1) or (L_digitata_M_contig121967_2_1) or (L_digitata_M_contig102955_2_1) | -
RIBOFLAVINSYNREDUC-RXN: 5-amino-6-(5-phosphoribitylamino)uracil:NADP+ 1'-oxidoreductase | 5-amino-6-(5-phospho-D-ribosylamino)uracil + NADPH + H+ => 5-amino-6-(5-phospho-D-ribitylamino)uracil + NADP+ | cytosol | - | (L_digitata_M_contig14261_1_1) or (L_digitata_M_contig67244_1_1) or (L_digitata_M_contig13125_1_1) or (L_digitata_M_contig107948_1_1) or (L_digitata_M_contig62746_1_1) or (L_digitata_M_contig121967_2_1) or (L_digitata_M_contig102955_2_1) | -
RIBOPHOSPHAT-RXN: pyrimidine phosphatase | 5-amino-6-(5-phospho-D-ribitylamino)uracil + H2O => 5-amino-6-(D-ribitylamino)uracil + phosphate | cytosol | - | L_digitata_M_contig6757_2_1 | -